Organism: Anoxybacillus suryakundensis. Proteins placed by automatic annotation (unreviewed entries).

Sub-pathway: 1-deoxy-D-xylulose 5-phosphate from D-glyceraldehyde 3-phosphate and pyruvate
Step 1 of 1: 1-deoxy-D-xylulose-5-phosphate synthase (EC 2.2.1.7). Genes: dxs (Ga0061060_10639, A0A0K6GMQ4)
  D-glyceraldehyde 3-phosphate + pyruvate + H(+) = 1-deoxy-D-xylulose 5-phosphate + CO2 [RHEA:12605]

Pathway: 1-deoxy-D-xylulose 5-phosphate biosynthesis (metabolic intermediate biosynthesis) in Anoxybacillus suryakundensis.
